One subsystem of EMBL GEMs Bartonella apis BBC0122, a genome-scale metabolic model of Bartonella apis BBC0122: 33 reactions and 20 genes.
The model file names no subsystems; reactions are grouped by the subsystem or pathway that their identifiers have in BiGG, VMH, KEGG or MetaCyc, so a group may be only a fragment of its pathway.

reaction | equation | compartment | EC | gene rule | PMID
4 aminobutyrate reversible transport in via proton symport | 4-Aminobutanoate [extracellular space] + H+ [extracellular space] ⇌ 4-Aminobutanoate [cytosol] + H+ [cytosol] | several | - | WP_077992400.1 | -
Acetaldehyde reversible transport | Acetaldehyde [extracellular space] ⇌ Acetaldehyde [cytosol] | several | - | none (spontaneous) | -
Adenine transport in via proton symport | Adenine [extracellular space] + H+ [extracellular space] → Adenine [cytosol] + H+ [cytosol] | several | - | WP_077993737.1 | -
2 oxoglutarate reversible transport via symport | 2-Oxoglutarate [extracellular space] + H+ [extracellular space] ⇌ 2-Oxoglutarate [cytosol] + H+ [cytosol] | several | - | WP_077991458.1 or WP_077994272.1 | -
L arganine reversible transport via proton symport | L-Arginine [extracellular space] + H+ [extracellular space] → L-Arginine [cytosol] + H+ [cytosol] | several | - | WP_077990315.1 | -
Aspartate transport via proton symport (2 H) | L-Aspartate [extracellular space] + 2 H+ [extracellular space] → L-Aspartate [cytosol] + 2 H+ [cytosol] | several | - | WP_077992715.1 | -
Benzoate transport (diffusion) | Benzoate [extracellular space] ⇌ Benzoate [cytosol] | several | - | none (spontaneous) | -
CO2 transporter via diffusion | CO2 [extracellular space] ⇌ CO2 [cytosol] | several | - | none (spontaneous) | -
D lactate transport via proton symport | H+ [extracellular space] + D-Lactate [extracellular space] ⇌ H+ [cytosol] + D-Lactate [cytosol] | several | - | WP_077993624.1 | -
L-fucose transport via proton symport | L-Fucose [extracellular space] + H+ [extracellular space] ⇌ L-Fucose [cytosol] + H+ [cytosol] | several | - | WP_077992407.1 | -
Fumarate transport via proton symport (2 H) | Fumarate [extracellular space] + 2 H+ [extracellular space] → Fumarate [cytosol] + 2 H+ [cytosol] | several | - | WP_077992715.1 | -
Glyceraldehyde facilitated diffusion | D-Glyceraldehyde [extracellular space] ⇌ D-Glyceraldehyde [cytosol] | several | - | WP_077990457.1 | -
Glycolate transport via proton symport, reversible | Glycolate [extracellular space] + H+ [extracellular space] ⇌ Glycolate [cytosol] + H+ [cytosol] | several | - | WP_077993624.1 | -
Glycerol transport via channel | Glycerol [cytosol] ⇌ Glycerol [extracellular space] | several | - | WP_077990457.1 | -
Guanine reversible transport via proton symport | Guanine [extracellular space] + H+ [extracellular space] → Guanine [cytosol] + H+ [cytosol] | several | - | WP_077993074.1 or WP_077993737.1 | -
H2O transport via diffusion | H2O [extracellular space] ⇌ H2O [cytosol] | several | - | none (spontaneous) | -
H2St | Hydrogen sulfide [extracellular space] ⇌ Hydrogen sulfide [cytosol] | several | - | none (spontaneous) | -
Hypoxanthine reversible transport via proton symport | H+ [extracellular space] + Hypoxanthine [extracellular space] → H+ [cytosol] + Hypoxanthine [cytosol] | several | - | WP_077993074.1 | -
Potassium reversible transport  via proton symport | H+ [extracellular space] + Potassium [extracellular space] → H+ [cytosol] + Potassium [cytosol] | several | - | WP_077992949.1 or WP_077993122.1 | -
L lactate reversible transport via proton symport | H+ [extracellular space] + L-Lactate [extracellular space] ⇌ H+ [cytosol] + L-Lactate [cytosol] | several | - | WP_077993624.1 | -
Malate transport via proton symport (2 H) | 2 H+ [extracellular space] + L-Malate [extracellular space] → 2 H+ [cytosol] + L-Malate [cytosol] | several | - | WP_077992715.1 | -
Sodium proton antiporter  HNA is 11 | Sodium [cytosol] + H+ [extracellular space] → H+ [cytosol] + Sodium [extracellular space] | several | - | WP_077991323.1 or WP_077993213.1 or WP_077994303.1 or WP_077994307.1 or WP_077994726.1 | -
Ammonia reversible transport | Ammonium [extracellular space] ⇌ Ammonium [cytosol] | several | - | none (spontaneous) | -
Nmntp | H+ [extracellular space] + NMN [extracellular space] → H+ [cytosol] + NMN [cytosol] | several | - | - | -
O2 transport  diffusion | O2 [extracellular space] ⇌ O2 [cytosol] | several | - | none (spontaneous) | -
L proline reversible transport via proton symport | H+ [extracellular space] + L-Proline [extracellular space] ⇌ H+ [cytosol] + L-Proline [cytosol] | several | - | WP_077993844.1 | -
SO4t4 2 | 2 Sodium [extracellular space] + Sulfate [extracellular space] → 2 Sodium [cytosol] + Sulfate [cytosol] | several | - | WP_077991336.1 | -
Spermidine transport out via proton antiport | Spermidine [cytosol] + H+ [extracellular space] → H+ [cytosol] + Spermidine [extracellular space] | several | - | WP_077994603.1 | -
Succinate transport via proton symport (2 H) | 2 H+ [extracellular space] + Succinate [extracellular space] → 2 H+ [cytosol] + Succinate [cytosol] | several | - | WP_077992715.1 | -
Succinate transport via proton symport | H+ [extracellular space] + Succinate [extracellular space] ⇌ H+ [cytosol] + Succinate [cytosol] | several | - | WP_077994272.1 | -
Thiamine transport in via proton symport | H+ [extracellular space] + Thiamin [extracellular space] → H+ [cytosol] + Thiamin [cytosol] | several | - | - | -
Urea transport via facilitate diffusion | Urea [extracellular space] ⇌ Urea [cytosol] | several | - | WP_077990457.1 | -
Xanthosine transport in via proton symport | H+ [extracellular space] + Xanthosine [extracellular space] ⇌ H+ [cytosol] + Xanthosine [cytosol] | several | - | - | -

Subsystem: Transport, extracellular